A KEGG organism pathway
Organism: Fluviispira sanaruensis (Prokaryotes > Bacteria > Bdellovibrionota > Fluviispira)
Projected from a reference pathway through KEGG orthologs, so not all of it need apply to this organism.

[Reactions]
* Succinate + Quinone => Fumarate + Hydroquinone. Quinone + Succinate <=> Hydroquinone + Fumarate (R02164, EC 1.3.5.1). Catalysed by succinate dehydrogenase flavoprotein subunit: sdhA (JCM31447_22360), JCM31447_26990; succinate dehydrogenase iron-sulfur subunit: JCM31447_26980; succinate dehydrogenase cytochrome b subunit: JCM31447_27000.
* Ubiquinone + NADH + H+ => Ubiquinol + NAD+. Ubiquinone + NADH + H+ + 4 H+ <=> Ubiquinol + NAD+ + 4 H+ (R11945, EC 7.1.1.2). Catalysed by NADH-quinone oxidoreductase subunit A: JCM31447_28910; NADH-quinone oxidoreductase subunit B: nuoB (JCM31447_20300); NADH-quinone oxidoreductase subunit E: JCM31447_21610; NADH-quinone oxidoreductase subunit F: JCM31447_21600; NADH-quinone oxidoreductase subunit G: JCM31447_21590; NADH-quinone oxidoreductase subunit H: JCM31447_28920; NADH-quinone oxidoreductase subunit I: JCM31447_21580; NADH-quinone oxidoreductase subunit J: JCM31447_28930; NADH-quinone oxidoreductase subunit K: JCM31447_28940; NADH-quinone oxidoreductase subunit L: JCM31447_28950; NADH-quinone oxidoreductase subunit M: JCM31447_28960; NADH-quinone oxidoreductase subunit N: JCM31447_28970.

[Other genes on the map]
* JCM31447_21620: NADH dehydrogenase (quinone) subunit
* JCM31447_14430: NAD(P)/FAD-dependent oxidoreductase [K03885; EC 1.6.5.9]
* JCM31447_30070: protoheme IX farnesyltransferase [K02257; EC 2.5.1.141]
* JCM31447_29970: cytochrome

Name of this pathway: Oxidative phosphorylation - Fluviispira sanaruensis
KEGG pathway sbf00190
Class: Metabolism > Energy metabolism

[Modules complete in this genome]
* NADH:quinone oxidoreductase, prokaryotes (M00144)
* Cytochrome c oxidase, prokaryotes (M00155)
